L-tyrosine biosynthesis III

Organism: Sphagnum fallax
Source: SfallaxCyc enzyme list, placed on PMN pathways by enzyme name (computationally predicted pathway/genome database)

Reaction steps:
1. chorismate => prephenate (EC 5.4.99.5; CHORISMATEMUT-RXN)
   enzyme: chorismate mutase, encoded by Sphfalx19G040900
2. prephenate + L-aspartate <=> L-arogenate + oxaloacetate (EC 2.6.1.78; PREPHENATE-ASP-TRANSAMINE-RXN)
   no enzyme is linked to this step in the database
3. prephenate + L-glutamate <=> L-arogenate + 2-oxoglutarate (EC 2.6.1.79; PREPHENATE-TRANSAMINE-RXN)
   no enzyme is linked to this step in the database
   follows step 1
4. L-arogenate + NAD+ => L-tyrosine + CO2 + NADH (EC 1.3.1.43; CYCLOHEXADIENYL-DEHYDROGENASE-RXN)
   enzyme: arogenate dehydrogenase, encoded by Sphfalx07G074300
   follows step 2

Genes (2): Sphfalx19G040900, Sphfalx07G074300

Identifier: PWY-6120
Pathway class: L-tyrosine Biosynthesis
Expected taxonomic range: Embryophyta; Fungi; Bacteria
References: PMID 12354106, 4206476, 4379953, 15171683, 2590341

Summary (from the reference record of this pathway):
General Background The three aromatic amino acids, L-tryptophan, L-tyrosine, and L-phenylalanine, derived from the common precursor chorismate, are constituents of proteins, and precursors of many plant secondary metabolites. Two steps are required for conversion of prephenate to L-tyrosine: a dehydrogenation/decarboxylation and a transamination. Two possible routes for this conversion are known. In the route described in tyrosine biosynthesis I the decarboxylation occurs first, resulting in the intermediate 4-hydroxyphenylpyruvate, followed by a transamination to L-tyrosine. In the second route, described here, transamination occurs first, resulting in formation of L-arogenate, which is subsequently decarboxylated to L-tyrosine. While the first route has been confirmed in many microorganisms, including E.coli and yeast, some other bacteria, including cyanobacteria, as well as many plants, employ the arogenate route [PMID 4206476, 3298985]. The two routes have been reported to co-exist in many microorganisms. In addition, the 4-hydroxyphenylpyruvate route cannot be completely ruled out for plants based on these facts: 1) early studies detected prephenate dehydrogenase activity in mung bean shoots [PMID 4379953]. 2) the Arabidopsis arogenate dehydrogenase TyrAAT2 presents a weak prephenate dehydrogenase activity [PMID 12354106], even though the high Km for prephenate and low specific activity of prephenate dehydrogenase reaction indicates the reaction is unlikely physiologically significant. Two types of arogenate dehydrogenase are known, that utilze either NADP+ or NAD+. These two types are described by the pathways tyrosine biosynthesis II and tyrosine biosynthesis III, respectively. About This Pathway The two key reactions in this pathway are catalyzed by the enzymes prephenate aminotransferase and arogenate dehydrogenase, respectively. Arogenate is the branch-point and the immediate precursor for the synthesis of both tyrosine and phenylalanine. Arogenate dehydrogenase is the key enzyme channeling arogenate towards tyrosine synthesis. Its activity is strongly feedback inhibited by tyrosine. The Arabidopsis arogenate dehydrogenase [PMID 12354106], as well as the enzyme from the cyanobacterium Synechocystis sp. PCC 6803 [PMID 15171683], are strictly NADP-dependent (see tyrosine biosynthesis II). The enzymes from maize and the actinobacterium Actinoplanes missouriensis [PMID 2590341] are strictly NAD-dependent.
